Organism: Parasutterella excrementihominis YIT 11859. Proteins placed by automatic annotation (unreviewed entries).

Sub-pathway: dUMP from dCTP (dUTP route)
Step 2 of 2: dUTP diphosphatase (EC 3.6.1.23). Genes: dut (HMPREF9439_02276, F3QMU7)
  dUTP + H2O = dUMP + diphosphate + H(+) [RHEA:10248]

Pathway: dUMP biosynthesis (pyrimidine metabolism) in Parasutterella excrementihominis YIT 11859.
